Biotin biosynthesis in Actinosynnema mirum DSM 43827

Class: Cofactor biosynthesis. Proteins placed by automatic annotation (unreviewed entries).

Sub-pathway: 7,8-diaminononanoate from 8-amino-7-oxononanoate (SAM route)
Step 1 of 1: adenosylmethionine--8-amino-7-oxononanoate transaminase (EC 2.6.1.62). Genes: bioA (Amir_5742, C6WDB9)
  (8S)-8-amino-7-oxononanoate + S-adenosyl-L-methionine = S-adenosyl-4-methylsulfanyl-2-oxobutanoate + (7R,8S)-7,8-diammoniononanoate [RHEA:16861]

Sub-pathway: biotin from 7,8-diaminononanoate
Step 1 of 2: dethiobiotin synthase (EC 6.3.3.3). Genes: bioD (Amir_5739, C6WDB6)
  (7R,8S)-7,8-diammoniononanoate + CO2 + ATP = (4R,5S)-dethiobiotin + ADP + phosphate + 3 H(+) [RHEA:15805]
Step 2 of 2: biotin synthase (EC 2.8.1.6). Genes: bioB (Amir_5738, C6WDB5)
  (4R,5S)-dethiobiotin + (sulfur carrier)-SH + 2 reduced [2Fe-2S]-[ferredoxin] + 2 S-adenosyl-L-methionine = (sulfur carrier)-H + biotin + 2 5'-deoxyadenosine + 2 L-methionine + 2 oxidized [2Fe-2S]-[ferredoxin] [RHEA:22060]
